Organism: Gillisia mitskevichiae. Proteins placed by automatic annotation (unreviewed entries).

Member: alpha,alpha-trehalose-phosphate synthase (UDP-forming) (EC 2.4.1.15). Genes: BC962_1583 (A0A495PRU7)
  D-glucose 6-phosphate + UDP-alpha-D-glucose = alpha,alpha-trehalose 6-phosphate + UDP + H(+) [RHEA:18889]

Pathway: trehalose biosynthesis (glycan biosynthesis) in Gillisia mitskevichiae.
